A KEGG organism pathway
Organism: Coxiella mudrowiae (Prokaryotes > Bacteria > other Gammaproteobacteria > Coxiella)
The steps and any description are KEGG's general ones. This genome's genes are matched to them by orthology.

Reaction sequence 1
1) Acetyl-CoA + Oxaloacetate <=> Citrate. Citrate + CoA <=> Acetyl-CoA + H2O + Oxaloacetate (R00351, EC 2.3.3.1). Catalysed by citrate synthase: gltA (CleRT_03950).
2) Citrate <=> Isocitrate. Citrate <=> cis-Aconitate + H2O (R01325, EC 4.2.1.3). Catalysed by aconitate hydratase: acnA (CleRT_02010). Then: Isocitrate <=> cis-Aconitate + H2O (R01900, EC 4.2.1.3). Catalysed by aconitate hydratase: acnA. Alternatively: Citrate <=> Isocitrate (R01324, EC 4.2.1.3). Catalysed by aconitate hydratase: acnA.
3) Isocitrate => 2-Oxoglutarate. Isocitrate + NADP+ <=> Oxalosuccinate + NADPH + H+ (R01899, EC 1.1.1.42). Catalysed by isocitrate dehydrogenase: icd (CleRT_08270). Then: Oxalosuccinate <=> 2-Oxoglutarate + CO2 (R00268, EC 1.1.1.42). Catalysed by isocitrate dehydrogenase: icd. Alternatively: Isocitrate + NADP+ <=> 2-Oxoglutarate + CO2 + NADPH + H+ (R00267, EC 1.1.1.42). Catalysed by isocitrate dehydrogenase: icd.
4) 2-Oxoglutarate + Enzyme N6-(lipoyl)lysine => [Dihydrolipoyllysine-residue succinyltransferase] S-succinyldihydrolipoyllysine. 2-Oxoglutarate + Thiamin diphosphate <=> 3-Carboxy-1-hydroxypropyl-ThPP + CO2 (R00621, EC 1.2.4.2). Catalysed by 2-oxoglutarate dehydrogenase E1 component: sucA (CleRT_04000). Then: 3-Carboxy-1-hydroxypropyl-ThPP + Enzyme N6-(lipoyl)lysine <=> [Dihydrolipoyllysine-residue succinyltransferase] S-succinyldihydrolipoyllysine + Thiamin diphosphate (R03316, EC 1.2.4.2). Catalysed by 2-oxoglutarate dehydrogenase E1 component: sucA. Alternatively: 2-Oxoglutarate + Enzyme N6-(lipoyl)lysine <=> [Dihydrolipoyllysine-residue succinyltransferase] S-succinyldihydrolipoyllysine + CO2 (R01700, EC 1.2.4.2). Catalysed by 2-oxoglutarate dehydrogenase E1 component: sucA.
5) [Dihydrolipoyllysine-residue succinyltransferase] S-succinyldihydrolipoyllysine <=> Succinyl-CoA + Enzyme N6-(dihydrolipoyl)lysine. Succinyl-CoA + Enzyme N6-(dihydrolipoyl)lysine <=> CoA + [Dihydrolipoyllysine-residue succinyltransferase] S-succinyldihydrolipoyllysine (R02570, EC 2.3.1.61). Catalysed by 2-oxoglutarate dehydrogenase E2 component (dihydrolipoamide succinyltransferase): sucB (CleRT_04010).
6) Enzyme N6-(dihydrolipoyl)lysine <=> Enzyme N6-(lipoyl)lysine. Enzyme N6-(dihydrolipoyl)lysine + NAD+ <=> Enzyme N6-(lipoyl)lysine + NADH + H+ (R07618, EC 1.8.1.4). Catalysed by dihydrolipoyl dehydrogenase: lpdA (CleRT_12140).
7) Succinyl-CoA <=> Succinate. ATP + Succinate + CoA <=> ADP + Orthophosphate + Succinyl-CoA (R00405, EC 6.2.1.5). Catalysed by succinyl-CoA synthetase alpha subunit: sucD (CleRT_04030); succinyl-CoA synthetase beta subunit: sucC (CleRT_04020).
8) Succinate <=> Fumarate. Quinone + Succinate <=> Hydroquinone + Fumarate (R02164, EC 1.3.5.1). Catalysed by succinate dehydrogenase flavoprotein subunit: sdhA (CleRT_03980); succinate dehydrogenase iron-sulfur subunit: sdhB (CleRT_03990); succinate dehydrogenase cytochrome b subunit: sdhC (CleRT_03960); succinate dehydrogenase membrane anchor subunit: sdhD (CleRT_03970).
9) Fumarate <=> (S)-Malate. (S)-Malate <=> Fumarate + H2O (R01082, EC 4.2.1.2). Catalysed by fumarate hydratase, class II: fumC (CleRT_08940).
10) (S)-Malate <=> Oxaloacetate. (S)-Malate + NAD+ <=> Oxaloacetate + NADH + H+ (R00342, EC 1.1.1.37). Catalysed by malate dehydrogenase: mdh (CleRT_08050).

Reaction sequence 2
1) Pyruvate + Thiamin diphosphate => 2-(alpha-Hydroxyethyl)thiamine diphosphate. Pyruvate + Thiamin diphosphate <=> 2-(alpha-Hydroxyethyl)thiamine diphosphate + CO2 (R00014, EC 1.2.4.1). Catalysed by pyruvate dehydrogenase E1 component: pdhA (CleRT_12160).
2) 2-(alpha-Hydroxyethyl)thiamine diphosphate + Enzyme N6-(lipoyl)lysine <=> [Dihydrolipoyllysine-residue acetyltransferase] S-acetyldihydrolipoyllysine + Thiamin diphosphate (R03270, EC 1.2.4.1). Catalysed by pyruvate dehydrogenase E1 component: pdhA.
3) [Dihydrolipoyllysine-residue acetyltransferase] S-acetyldihydrolipoyllysine <=> Acetyl-CoA + Enzyme N6-(dihydrolipoyl)lysine. Acetyl-CoA + Enzyme N6-(dihydrolipoyl)lysine <=> CoA + [Dihydrolipoyllysine-residue acetyltransferase] S-acetyldihydrolipoyllysine (R02569, EC 2.3.1.12). Catalysed by pyruvate dehydrogenase E2 component (dihydrolipoyllysine-residue acetyltransferase): CleRT_12150.
- Alternative to steps 1-3: Pyruvate => Acetyl-CoA. Pyruvate + CoA + NAD+ <=> Acetyl-CoA + CO2 + NADH + H+ (R00209, EC 1.2.1.104). Catalysed by pyruvate dehydrogenase E1 component: pdhA; dihydrolipoyl dehydrogenase: lpdA; pyruvate dehydrogenase E2 component (dihydrolipoyllysine-residue acetyltransferase): CleRT_12150.
4) Enzyme N6-(dihydrolipoyl)lysine <=> Enzyme N6-(lipoyl)lysine. Reaction R07618 (lpdA), as in step 6 of reaction sequence 1.

Further reactions
- Oxaloacetate => Phosphoenolpyruvate. ATP + Oxaloacetate <=> ADP + Phosphoenolpyruvate + CO2 (R00341, EC 4.1.1.49). Catalysed by phosphoenolpyruvate carboxykinase (ATP): pckA (CleRT_15910).

Compounds on the reference map, across all species
Pyruvate; Acetyl-CoA; 2-Oxoglutarate; Oxaloacetate; Succinate; Thiamin diphosphate; Phosphoenolpyruvate; Succinyl-CoA; Fumarate; (S)-Malate; Citrate; Isocitrate; cis-Aconitate; 2-(alpha-Hydroxyethyl)thiamine diphosphate; Oxalosuccinate; 3-Carboxy-1-hydroxypropyl-ThPP; Enzyme N6-(lipoyl)lysine; Enzyme N6-(dihydrolipoyl)lysine; [Dihydrolipoyllysine-residue succinyltransferase] S-succinyldihydrolipoyllysine; [Dihydrolipoyllysine-residue acetyltransferase] S-acetyldihydrolipoyllysine

Name of this pathway: Citrate cycle (TCA cycle) - Coxiella mudrowiae
KEGG pathway cey00020
Class: Metabolism > Carbohydrate metabolism

The citrate cycle (TCA cycle, Krebs cycle) is an important aerobic pathway for the final steps of the oxidation of carbohydrates and fatty acids. The cycle starts with acetyl-CoA, the activated form of acetate, derived from glycolysis and pyruvate oxidation for carbohydrates and from beta oxidation of fatty acids. The two-carbon acetyl group in acetyl-CoA is transferred to the four-carbon compound of oxaloacetate to form the six-carbon compound of citrate. In a series of reactions two carbons in citrate are oxidized to CO2 and the reaction pathway supplies NADH for use in the oxidative phosphorylation and other metabolic processes. The pathway also supplies important precursor metabolites including 2-oxoglutarate. At the end of the cycle the remaining four-carbon part is transformed back to oxaloacetate. According to the genome sequence data, many organisms seem to lack genes for the full cycle, but contain genes for specific segments.

Modules complete in this genome
- Citrate cycle, first carbon oxidation, oxaloacetate => 2-oxoglutarate (M00010)
- Citrate cycle, second carbon oxidation, 2-oxoglutarate => oxaloacetate (M00011)
- Citrate cycle (TCA cycle, Krebs cycle) (M00009)
- Pyruvate oxidation, pyruvate => acetyl-CoA (M00307)

Related pathways
- Glycolysis / Gluconeogenesis; Ascorbate and aldarate metabolism; Fatty acid biosynthesis; Oxidative phosphorylation; Arginine biosynthesis; Alanine, aspartate and glutamate metabolism; Valine, leucine and isoleucine degradation; D-Amino acid metabolism; Glyoxylate and dicarboxylate metabolism
